Campylobacter lari RM16711

Carbohydrate-active enzymes of this genome, by CAZy family (locus or protein name [GenBank protein]).
Taxonomy ID: 201
Lineage: cellular organisms; Bacteria; Pseudomonadati; Campylobacterota; Epsilonproteobacteria; Campylobacterales; Campylobacteraceae; Campylobacter
Glycoside Hydrolases (GH) in 4 proteins; GlycosylTransferases (GT) in 23 proteins; Carbohydrate Esterases (CE) in 1 proteins; Carbohydrate-Binding Modules (CBM) in 1 proteins

GH23
  UPTC16711_00789 (SlT) [XMD71293.1]
GH23+CBM50
  UPTC16711_00712 (MltD) [XMD71217.1]
GHnc
  UPTC16711_00017 [XMD70563.1]
  UPTC16711_00056 [XMD70601.1]
GT2
  UPTC16711_01265 (WaaV) [XMD71763.1]
  UPTC16711_01272 [XMD71770.1]
GT2+GT2
  UPTC16711_01273 [XMD71771.1]
GT4
  UPTC16711_00298 [XMD70836.1]
  UPTC16711_01280 (PglJ) [XMD71778.1]
  UPTC16711_01279 (PglH) [XMD71777.1]
  UPTC16711_01282 (PglA) [XMD71780.1]
GT9
  UPTC16711_01264 (WaaF) [XMD71762.1]
  UPTC16711_01275 (WaaC) [XMD71773.1]
GT19
  UPTC16711_01388 (LpxB) [XMD71882.1]
GT25
  UPTC16711_01266 [XMD71764.1]
GT28
  UPTC16711_00819 (MurG) [XMD71322.1]
GT30
  UPTC16711_01026 (KdtA) [XMD71525.1]
GT32
  UPTC16711_01271 [XMD71769.1]
GT42
  UPTC16711_01270 (CstI) [XMD71768.1]
GT51
  UPTC16711_01514 (PbpB) [XMD71996.1]
  UPTC16711_01102 (PbpA) [XMD71601.1]
GT66
  UPTC16711_01281 (PglB) [XMD71779.1]
GT107+GT107
  UPTC16711_00307 (KpsC) [XMD70845.1]
GT119
  UPTC16711_00590 (FtsW) [XMD71099.1]
  UPTC16711_00664 (RodA) [XMD71169.1]
GTnc
  UPTC16711_00700 [XMD71205.1]
  UPTC16711_01342 (PseG) [XMD71836.1]
CE11
  UPTC16711_00216 (LpxC) [XMD70757.1]